Lysine biosynthesis in Ponticoccus alexandrii C31

Genome GCF_016806125.1 (Alphaproteobacteria); 11 of 12 orthologous groups present.

- MetL1, Aspartate kinase (COG0527; EC 2.7.2.4): GQA70_RS05865 (WP_023849024.1, 419 aa), GQA70_RS06240 (WP_023852526.1, 472 aa)
- Asd, Aspartate-semialdehyde dehydrogenase (COG0136; EC 1.2.1.11): GQA70_RS01655 (WP_039615691.1, 340 aa)
- DapA, 4-hydroxy-tetrahydrodipicolinate synthase (COG0329; EC 4.3.3.7): GQA70_RS03190 (WP_023849880.1, 291 aa), GQA70_RS10245 (WP_023850552.1, 300 aa), GQA70_RS11690 (WP_023851231.1, 301 aa), GQA70_RS14665 (WP_031322774.1, 306 aa), GQA70_RS16625 (WP_023848034.1, 295 aa), GQA70_RS20720 (WP_023849165.1, 301 aa), GQA70_RS21315 (WP_023847987.1, 286 aa)
- DapB, 4-hydroxy-tetrahydrodipicolinate reductase (COG0289; EC 1.17.1.8): GQA70_RS03135 (WP_023849892.1, 270 aa)
- DapD, Tetrahydrodipicolinate N-succinyltransferase (COG2171; EC 2.3.1.117): GQA70_RS01635 (WP_023848300.1, 275 aa)
- AbgB, N-acetyldiaminopimelate deacetylase (COG1473; EC 3.5.1.47): GQA70_RS05520 (WP_023852242.1, 389 aa), GQA70_RS07995 (WP_023850230.1, 386 aa), GQA70_RS12570 (WP_023849670.1, 388 aa), GQA70_RS21495 (WP_039616672.1, 474 aa), GQA70_RS21595 (WP_023850027.1, 484 aa)
- DapF, Diaminopimelate epimerase (COG0253; EC 5.1.1.7): GQA70_RS01975 (WP_023851958.1, 279 aa)
- LysA, Diaminopimelate decarboxylase (COG0019; EC 4.1.1.20): GQA70_RS13405 (WP_023851679.1, 372 aa), GQA70_RS18300 (WP_023850310.1, 363 aa), GQA70_RS19015 (WP_023848672.1, 421 aa)
- ARO8, 2-aminoadipate aminotransferase (COG1167; EC 2.6.1.39): GQA70_RS12245 (WP_251374053.1, 276 aa), GQA70_RS13585 (WP_251374074.1, 470 aa), GQA70_RS23850 (WP_023852087.1, 447 aa)
- LysX, LysW-2-aminoadipate ligase (COG0189; EC 6.3.2.43): GQA70_RS00045 (WP_251374157.1, 293 aa), GQA70_RS12040 (WP_023850110.1, 471 aa), GQA70_RS16390 (WP_023848123.1, 311 aa)
- Saccharopine reductase, EC 1.5.1.10 (COG1748): GQA70_RS03590 (WP_023849798.1, 376 aa), GQA70_RS18295 (WP_039615806.1, 415 aa)
Not found in this genome: Lys2b (COG3320)
